Organism: Colwellia chukchiensis. Proteins placed by automatic annotation (unreviewed entries).

Other members. Genes: lspA (SAMN05216262_10120, A0A1H7FWP3), lspA (SAMN05216262_11546, A0A1H7RNI5)

Pathway: lipoprotein biosynthesis (signal peptide cleavage) (protein modification) in Colwellia chukchiensis.
